L-lysine biosynthesis via DAP pathway in Methanocaldococcus vulcanius M7

Class: Amino-acid biosynthesis. Proteins placed by automatic annotation (unreviewed entries).

Sub-pathway: (S)-tetrahydrodipicolinate from L-aspartate
Step 1 of 4: aspartate kinase (EC 2.7.2.4). Genes: Metvu_0010 (C9RE81)
  L-aspartate + ATP = 4-phospho-L-aspartate + ADP [RHEA:23776]
Step 2 of 4: aspartate-semialdehyde dehydrogenase (EC 1.2.1.11). Genes: asd (Metvu_0983, C9RGY9)
  L-aspartate 4-semialdehyde + phosphate + NADP(+) = 4-phospho-L-aspartate + NADPH + H(+) [RHEA:24284]
Step 3 of 4: 4-hydroxy-tetrahydrodipicolinate synthase (EC 4.3.3.7). Genes: dapA (Metvu_1570, C9RDP4)
  L-aspartate 4-semialdehyde + pyruvate = (2S,4S)-4-hydroxy-2,3,4,5-tetrahydrodipicolinate + H2O + H(+) [RHEA:34171]
Step 4 of 4: 4-hydroxy-tetrahydrodipicolinate reductase (EC 1.17.1.8). Genes: dapB (Metvu_1406, C9RI57)
  (S)-2,3,4,5-tetrahydrodipicolinate + NADP(+) + H2O = (2S,4S)-4-hydroxy-2,3,4,5-tetrahydrodipicolinate + NADPH + H(+) [RHEA:35331]
  (S)-2,3,4,5-tetrahydrodipicolinate + NAD(+) + H2O = (2S,4S)-4-hydroxy-2,3,4,5-tetrahydrodipicolinate + NADH + H(+) [RHEA:35323]

Sub-pathway: DL-2,6-diaminopimelate from LL-2,6-diaminopimelate
Step 1 of 1: diaminopimelate epimerase (EC 5.1.1.7). Genes: dapF (Metvu_0929, C9RGT5)
  (2S,6S)-2,6-diaminopimelate = meso-2,6-diaminopimelate [RHEA:15393]

Sub-pathway: L-lysine from DL-2,6-diaminopimelate
Step 1 of 1: diaminopimelate decarboxylase (EC 4.1.1.20). Genes: lysA (Metvu_1351, C9RI02)
  meso-2,6-diaminopimelate + H(+) = L-lysine + CO2 [RHEA:15101]
